Pathway: Insulin signaling pathway - Cyclopterus lumpus (lumpfish)
KEGG pathway clum04910
Organism: Cyclopterus lumpus (lumpfish) (Eukaryotes > Animals > Fishes > other Teleostei)
Derived from the reference map by orthology, which does not show that the pathway is active here.
Class: Organismal Systems > Endocrine system

Insulin binding to its receptor results in the tyrosine phosphorylation of insulin receptor substrates (IRS) by the insulin receptor tyrosine kinase (INSR). This allows association of IRSs with the regulatory subunit of phosphoinositide 3-kinase (PI3K). PI3K activates 3-phosphoinositide-dependent protein kinase 1 (PDK1), which activates Akt, a serine kinase. Akt in turn deactivates glycogen synthase kinase 3 (GSK-3), leading to activation of glycogen synthase (GYS) and thus glycogen synthesis. Activation of Akt also results in the translocation of GLUT4 vesicles from their intracellular pool to the plasma membrane, where they allow uptake of glucose into the cell. Akt also leads to mTOR-mediated activation of protein synthesis by eIF4 and p70S6K. The translocation of GLUT4 protein is also elicited through the CAP/Cbl/TC10 pathway, once Cbl is phosphorylated by INSR. Other signal transduction proteins interact with IRS including GRB2. GRB2 is part of the cascade including SOS, RAS, RAF and MEK that leads to activation of mitogen-activated protein kinase (MAPK) and mitogenic responses in the form of gene transcription. SHC is another substrate of INSR. When tyrosine phosphorylated, SHC associates with GRB2 and can thus activate the RAS/MAPK pathway independently of IRS-1.

## Interactions and regulation (reference wiring, genes placed by orthology)
  117744065 [SORBS1] binds flot1a group (flot1a, flot1b, 117743052 [FLOT], 117728117 [FLOT]).
  rapgef1a binds cbl/cblb/117743080 [CBL].
  rapgef1a activates 117744324 [RHOQ].
  crk/crkl/117742730 [CRK] activates 117744324 [RHOQ].
  exoc7 binds 117744324 [RHOQ].
  exoc7 acts indirectly on 117747866 [SLC2A4].
  117747866 [SLC2A4] is linked to D-Glucose (relation type not given).
  trip10a/117732597 [TRIP10] binds 117744324 [RHOQ].
  trip10a/117732597 [TRIP10] acts indirectly on 117747866 [SLC2A4].
  socs1b group (socs1b, socs1a, socs2, socs3a, socs4, 117748644 [SOCS3]) inhibits insra/insrb by dephosphorylation.
  insra/insrb activates 117741478 [SH2B], cbl/cblb/117743080 [CBL], shc1 group (shc1, shc2, shc3, 117747334 [SHC4]) and irs2b group (irs2b, irs4b, si:ch211-284e13.4, si:ch73-335l21.1, 117741504 [IRS2]) by phosphorylation.
  117741478 [SH2B] activates and inhibits cbl/cblb/117743080 [CBL].
  irs2b group activates grb2a/grb2b and pik3cd group (pik3cd, pik3ca, pik3cb, pik3r1, pik3r3b, pik3r2, 117746514 [PIK3CA_B_D], 117747650 [PIK3CA_B_D], 117736025 [PIK3R1_2_3], 117746515 [PIK3R1_2_3], 117729698 [PIK3R1_2_3]).
  pik3cd group activates prkcz/prkci, pdpk1b and the complex of rptor + mtor via Phosphatidylinositol-3,4,5-trisphosphate.
  prkcz/prkci indirectly activates 117747866 [SLC2A4].
  prkcz/prkci acts indirectly on srebf1.
  srebf1 indirectly activates acaca/acacb, fasn and hk2 group (hk2, 117743134 [HK], 117732476 [HK], 117747706 [HK], 117747721 [HK], 117736413 [GCK]).
  pdpk1b activates akt3b group (akt3b, akt1, akt2, 117742397 [AKT], 117743684 [AKT]) and rps6kb1a/rps6kb1b/117729225 [RPS6KB] by phosphorylation.
  pdpk1b activates prkcz/prkci by phosphorylation.
  akt3b group activates pde3b and the complex of rptor + mtor by phosphorylation.
  akt3b group inhibits foxo1a/117742401 [FOXO1], gsk3ba, badb and tsc2 by phosphorylation.
  akt3b group acts indirectly on ppp1caa group (ppp1caa, ppp1r3db, ppp1r3da, ppp1r3f, ppp1r3b, 117736119 [PPP1C], 117749034 [PPP1C], 117727160 [PPP1C], 117751447 [PPP1C], 117747730 [PPP1C], zgc:77112, 117744411 [PPP1R3], 117728598 [PPP1R3]) and 117747866 [SLC2A4].
  gsk3ba inhibits gys2/gys1 by phosphorylation.
  gys2/gys1 activates Starch.
  foxo1a/117742401 [FOXO1] dissociates from ppargc1a.
  foxo1a/117742401 [FOXO1] induces expression of g6pc3/g6pca.2/g6pca.1, fbp2/117735801 [FBP]/117740493 [FBP] and pck2/pck1.
  ppp1caa group inhibits phkg2 group (phkg2, calml4a, calm2a, calm1b, calm1a, calm3a, phka1a, phkb, phka2, 117741971 [PHKG], 117730495 [CALM]) by dephosphorylation.
  ppp1caa group activates gys2/gys1 by dephosphorylation.
  phkg2 group activates pygma/pygl/117747771 [PYG] by phosphorylation.
  pygma/pygl/117747771 [PYG] inhibits Starch.
  pde3b inhibits 3',5'-Cyclic AMP.
  3',5'-Cyclic AMP activates prkacab group (prkacab, prkacbb, prkacba, prkacaa, prkar2ab, prkar2aa, prkar1b, prkar1aa, 117748532 [PRKAR], 117732414 [PRKAR]).
  prkacab group activates lipea/lipeb by phosphorylation.
  The complex of rptor + mtor activates rps6kb1a/rps6kb1b/117729225 [RPS6KB] by phosphorylation.
  The complex of rptor + mtor inhibits 117736949 [EIF4EBP1]/117740409 [EIF4EBP1] by phosphorylation.
  117736949 [EIF4EBP1]/117740409 [EIF4EBP1] inhibits eif4e1c group (eif4e1c, eif4e2, eif4eb, eif4e2rs1, 117738022 [EIF4E]).
  rps6kb1a/rps6kb1b/117729225 [RPS6KB] activates rps6.
  grb2a/grb2b activates sos2/117729085 [SOS].
  sos2/117729085 [SOS] activates hrasb/kras/zgc:55558.
  hrasb/kras/zgc:55558 activates braf/raf1a/araf.
  braf/raf1a/araf activates map2k1/map2k2b/map2k2a by phosphorylation.
  map2k1/map2k2b/map2k2a activates mapk1/mapk3 by phosphorylation.
  mapk1/mapk3 activates mknk2b/mknk1 and elk1 by phosphorylation.
  mknk2b/mknk1 activates eif4e1c group by phosphorylation.
  shc1 group activates grb2a/grb2b.
  117733088 [PTPN1] inhibits insra/insrb and irs2b group by dephosphorylation.
  inppl1b/inppl1a inhibits Phosphatidylinositol-3,4,5-trisphosphate.
  inpp5a inhibits Phosphatidylinositol-3,4,5-trisphosphate.
  prkaa1 group (prkaa1, prkaa2, prkab1b, prkab1a, prkag1, prkag3a, prkag3b, 117746256 [PRKAB], 117749405 [PRKAG], 117746088 [PRKAG]) inhibits acaca/acacb by phosphorylation.
  ins activates insra/insrb.
  mapk8b group (mapk8b, mapk9, mapk8a, mapk10) inhibits irs2b group by phosphorylation.
  ikbkb inhibits irs2b group by phosphorylation.
  ptprfa/117745969 [PTPRF] inhibits insra/insrb and irs2b group by dephosphorylation.
  ptprfa/117745969 [PTPRF] acts indirectly on shc1 group.
  The complex of tsc2 + tsc1a/tsc1b inhibits rhebl1/rheb.
  rhebl1/rheb activates the complex of rptor + mtor.

## Genes
  ins (117742832): insulin [K04526]
  insra (117745971): insulin receptor a isoform X1 [K04527; EC 2.7.10.1]
  insrb (117729437): insulin receptor b isoform X1 [K04527; EC 2.7.10.1]
  si:ch211-284e13.4 (117742765): insulin receptor substrate 1-B [K16172]
  si:ch73-335l21.1 (117747750): insulin receptor substrate 1-B [K16172]
  irs2b (117750188): insulin receptor substrate 2 [K07187]
  117741504: LOW QUALITY PROTEIN: insulin receptor substrate 2-like [K07187]
  irs4b (117747932): insulin receptor substrate 2-B [K07187]
  117736025: phosphatidylinositol 3-kinase regulatory subunit alpha-like isoform X1 [K02649]
  pik3r1 (117740185): phosphatidylinositol 3-kinase regulatory subunit alpha isoform X1 [K02649]
  117746515: phosphatidylinositol 3-kinase regulatory subunit gamma-like isoform X1 [K02649]
  pik3r3b (117729683): phosphoinositide-3-kinase, regulatory subunit 3b (gamma) isoform X1 [K02649]
  117729698: phosphatidylinositol 3-kinase regulatory subunit gamma-like [K02649]
  pik3r2 (117746960): phosphatidylinositol 3-kinase regulatory subunit beta [K02649]
  pik3cd (117732996): phosphatidylinositol 4,5-bisphosphate 3-kinase catalytic subunit delta isoform isoform X1 [K00922; EC 2.7.1.153]
  pik3ca (117729144): phosphatidylinositol 4,5-bisphosphate 3-kinase catalytic subunit alpha isoform isoform X1 [K00922; EC 2.7.1.153]
  117746514: phosphatidylinositol 4,5-bisphosphate 3-kinase catalytic subunit alpha isoform [K00922; EC 2.7.1.153]
  pik3cb (117741125): phosphatidylinositol 4,5-bisphosphate 3-kinase catalytic subunit beta isoform isoform X1 [K00922; EC 2.7.1.153]
  117747650: phosphatidylinositol 4,5-bisphosphate 3-kinase catalytic subunit alpha isoform-like isoform X1 [K00922; EC 2.7.1.153]
  pdpk1b (117748707): 3-phosphoinositide-dependent protein kinase 1 [K06276; EC 2.7.11.1]
  117742397: RAC-beta serine/threonine-protein kinase-like [K04456; EC 2.7.11.1]
  117743684: RAC-gamma serine/threonine-protein kinase isoform X1 [K04456; EC 2.7.11.1]
  akt3b (117732835): RAC-gamma serine/threonine-protein kinase [K04456; EC 2.7.11.1]
  akt1 (117751396): RAC-alpha serine/threonine-protein kinase isoform X1 [K04456; EC 2.7.11.1]
  akt2 (117741120): RAC-beta serine/threonine-protein kinase [K04456; EC 2.7.11.1]
  gsk3ba (117750245): glycogen synthase kinase-3 beta isoform X1 [K03083; EC 2.7.11.26]
  gys2 (117726209): glycogen [starch] synthase, liver [K00693; EC 2.4.1.11]
  gys1 (117734505): glycogen [starch] synthase, muscle [K00693; EC 2.4.1.11]
  117736119: serine/threonine-protein phosphatase PP1-gamma catalytic subunit A [K06269; EC 3.1.3.16]
  117749034: serine/threonine-protein phosphatase alpha-2 isoform-like [K06269; EC 3.1.3.16]
  117727160: serine/threonine-protein phosphatase PP1-beta catalytic subunit-like [K06269; EC 3.1.3.16]
  117751447: serine/threonine-protein phosphatase PP1-beta catalytic subunit-like [K06269; EC 3.1.3.16]
  ppp1caa (117734761): protein phosphatase 1, catalytic subunit, alpha isozyme a [K06269; EC 3.1.3.16]
  117747730: serine/threonine-protein phosphatase PP1-beta catalytic subunit [K06269; EC 3.1.3.16]
  ppp1r3db (117731327): protein phosphatase 1 regulatory subunit 3D [K07189]
  zgc:77112 (117736500): protein phosphatase 1 regulatory subunit 3C [K07189]
  117744411: protein phosphatase 1 regulatory subunit 3C-B-like [K07189]
  ppp1r3da (117733528): protein phosphatase 1, regulatory subunit 3Da [K07189]
  ppp1r3f (117733540): protein phosphatase 1 regulatory subunit 3A isoform X1 [K07189]
  117728598: protein phosphatase 1 regulatory subunit 3E [K07189]
  ppp1r3b (117740976): protein phosphatase 1 regulatory subunit 3B isoform X1 [K07189]
  117741971: phosphorylase b kinase gamma catalytic chain, skeletal muscle/heart isoform-like [K00871; EC 2.7.11.19]
  phkg2 (117748717): phosphorylase b kinase gamma catalytic chain, liver/testis isoform [K00871; EC 2.7.11.19]
  phka1a (117748046): phosphorylase b kinase regulatory subunit alpha, skeletal muscle isoform [K07190]
  phkb (117749856): phosphorylase b kinase regulatory subunit beta isoform X1 [K07190]
  phka2 (117750350): phosphorylase b kinase regulatory subunit alpha, liver isoform isoform X1 [K07190]
  calml4a (117726294): calmodulin-like protein 4a [K02183]
  calm2a (117743966): calmodulin 2a (phosphorylase kinase, delta) [K02183]
  calm1b (117727166): calmodulin-1b [K02183]
  calm1a (117751249): calmodulin-1a isoform X1 [K02183]
  calm3a (117741237): calmodulin 3a (phosphorylase kinase, delta) isoform X1 [K02183]
  117730495: LOW QUALITY PROTEIN: calglandulin-like [K02183]
  pygma (117742594): glycogen phosphorylase, muscle form [K00688; EC 2.4.1.1]
  pygl (117751098): glycogen phosphorylase, liver form [K00688; EC 2.4.1.1]
  117747771: glycogen phosphorylase, muscle form [K00688; EC 2.4.1.1]
  pde3b (117749025): cGMP-inhibited 3',5'-cyclic phosphodiesterase B [K13296; EC 3.1.4.17]
  prkacab (117729101): cAMP-dependent protein kinase catalytic subunit alpha [K04345; EC 2.7.11.11]
  prkacbb (117746316): protein kinase, cAMP-dependent, catalytic, beta b isoform X1 [K04345; EC 2.7.11.11]
  prkacba (117729746): protein kinase, cAMP-dependent, catalytic, beta a isoform X1 [K04345; EC 2.7.11.11]
  prkacaa (117734821): protein kinase, cAMP-dependent, catalytic, alpha, genome duplicate a [K04345; EC 2.7.11.11]
  prkar2ab (117730690): protein kinase, cAMP-dependent, regulatory, type II, alpha, B [K04739]
  117748532: cAMP-dependent protein kinase type I-alpha regulatory subunit [K04739]
  117732414: cAMP-dependent protein kinase type II-beta regulatory subunit [K04739]
  prkar2aa (117732998): protein kinase, cAMP-dependent, regulatory, type II, alpha A [K04739]
  prkar1b (117735653): cAMP-dependent protein kinase type I-beta regulatory subunit [K04739]
  prkar1aa (117735681): protein kinase, cAMP-dependent, regulatory, type I, alpha (tissue specific extinguisher 1) a [K04739]
  lipea (117739107): lipase, hormone-sensitive a isoform X1 [K07188; EC 3.1.1.79]
  lipeb (117745886): hormone-sensitive lipase isoform X1 [K07188; EC 3.1.1.79]
  prkcz (117733748): protein kinase C zeta type [K18952; EC 2.7.11.13]
  prkci (117747046): protein kinase C iota type [K06069; EC 2.7.11.13]
  117747866: solute carrier family 2, facilitated glucose transporter member 4-like isoform X1 [K07191]
  117743052: flotillin-2a isoform X1 [K07192]
  flot1a (117739124): flotillin-1a [K07192]
  flot1b (117745470): flotillin-1b [K07192]
  117728117: flotillin-2 [K07192]
  117741478: SH2B adapter protein 2 [K07193]
  117744065: sorbin and SH3 domain containing protein 1 [K06086]
  cbl (117741864): E3 ubiquitin-protein ligase CBL isoform X1 [K04707; EC 2.3.2.27]
  117743080: E3 ubiquitin-protein ligase CBL-like [K04707; EC 2.3.2.27]
  cblb (117742422): E3 ubiquitin-protein ligase CBL-B-B isoform X1 [K22517; EC 2.3.2.27]
  crk (117741967): adapter molecule crk [K04438]
  117742730: C-crk adapter molecule crk [K04438]
  crkl (117740248): crk-like protein [K04438]
  rapgef1a (117736307): LOW QUALITY PROTEIN: rap guanine nucleotide exchange factor 1 [K06277]
  117744324: rho-related GTP-binding protein RhoQ [K07194]
  exoc7 (117748467): exocyst complex component 7 isoform X1 [K07195]
  117732597: cdc42-interacting protein 4 homolog isoform X1 [K07196]
  trip10a (117735322): cdc42-interacting protein 4 homolog isoform X1 [K07196]
  srebf1 (117735396): sterol regulatory element-binding protein 1 isoform X1 [K07197]
  acaca (117742271): acetyl-CoA carboxylase 1 isoform X1 [K11262; EC 6.4.1.2, 6.3.4.14, 2.1.3.15]
  acacb (117736297): acetyl-CoA carboxylase isoform X1 [K01946; EC 6.4.1.2, 6.3.4.14, 2.1.3.15]
  fasn (117748403): fatty acid synthase isoform X1 [K00665; EC 2.3.1.85]
  hk2 (117736067): hexokinase-2 isoform X1 [K00844; EC 2.7.1.1]
  117743134: hexokinase-2-like [K00844; EC 2.7.1.1]
  117732476: hexokinase-1-like isoform X1 [K00844; EC 2.7.1.1]
  117747706: hexokinase HKDC1-like isoform X1 [K00844; EC 2.7.1.1]
  117747721: hexokinase-1-like [K00844; EC 2.7.1.1]
  117736413: LOW QUALITY PROTEIN: hexokinase-4-like [K12407; EC 2.7.1.2]
  prkaa1 (117740334): 5'-AMP-activated protein kinase catalytic subunit alpha-1 isoform X1 [K07198; EC 2.7.11.31]
  prkaa2 (117729339): 5'-AMP-activated protein kinase catalytic subunit alpha-2 isoform X1 [K07198; EC 2.7.11.31]
  prkab1b (117736940): 5'-AMP-activated protein kinase subunit beta-1b [K07199]
  117746256: 5'-AMP-activated protein kinase, regulatory beta subunit [K07199]
  prkab1a (117740813): 5'-AMP-activated protein kinase subunit beta-1a [K07199]
  prkag1 (117731160): 5'-AMP-activated protein kinase subunit gamma-1 [K07200]
  117749405: 5'-AMP-activated protein kinase, regulatory gamma subunit [K07200]
  prkag3a (117743747): 5'-AMP-activated protein kinase subunit gamma-1 [K07200]
  prkag3b (117750339): 5'-AMP-activated protein kinase subunit gamma-3b [K07200]
  117746088: 5'-AMP-activated protein kinase, regulatory gamma subunit [K07200]
  117742401: forkhead box protein O1-A-like [K07201]
  foxo1a (117741081): forkhead box protein O1-A [K07201]
  ppargc1a (117748189): peroxisome proliferator-activated receptor gamma coactivator 1-alpha isoform X1 [K07202]
  g6pc3 (117748521): glucose-6-phosphatase 3 isoform X1 [K01084; EC 3.1.3.9]
  g6pca.2 (117749127): glucose-6-phosphatase [K01084; EC 3.1.3.9]
  g6pca.1 (117749128): glucose-6-phosphatase a, catalytic subunit, tandem duplicate 1 [K01084; EC 3.1.3.9]
  117735801: fructose-1,6-bisphosphatase 1-like [K03841; EC 3.1.3.11]
  fbp2 (117735802): fructose-1,6-bisphosphatase isozyme 2 [K03841; EC 3.1.3.11]
  117740493: fructose-1,6-bisphosphatase 1-like [K03841; EC 3.1.3.11]
  pck2 (117749394): phosphoenolpyruvate carboxykinase [GTP], mitochondrial isoform X1 [K01596; EC 4.1.1.32]
  pck1 (117731497): phosphoenolpyruvate carboxykinase, cytosolic [GTP] [K01596; EC 4.1.1.32]
  mtor (117733186): serine/threonine-protein kinase mTOR [K07203; EC 2.7.11.1]
  rptor (117732125): regulatory-associated protein of mTOR isoform X1 [K07204]
  rps6kb1a (117742379): ribosomal protein S6 kinase beta-1 isoform X1 [K04688; EC 2.7.11.1]
  117729225: ribosomal protein S6 kinase beta-2-like [K04688; EC 2.7.11.1]
  rps6kb1b (117741467): ribosomal protein S6 kinase beta-1 [K04688; EC 2.7.11.1]
  rps6 (117736225): 40S ribosomal protein S6 [K02991]
  117736949: eukaryotic translation initiation factor 4E-binding protein 1-like [K07205]
  117740409: eukaryotic translation initiation factor 4E-binding protein 1-like isoform X1 [K07205]
  eif4e1c (117744054): eukaryotic translation initiation factor 4E family member 1c [K03259]
  117738022: eukaryotic translation initiation factor 4E-1A-like [K03259]
  eif4e2 (117746275): eukaryotic translation initiation factor 4E type 2 isoform X1 [K03259]
  eif4eb (117751566): eukaryotic translation initiation factor 4eb [K03259]
  eif4e2rs1 (117748000): eukaryotic translation initiation factor 4E family member 2 related sequence 1 [K03259]
  tsc1a (117736924): TSC complex subunit 1a [K07206]
  tsc1b (117740320): TSC complex subunit 1b isoform X1 [K07206]
  tsc2 (117729575): tuberin isoform X1 [K07207]
  rhebl1 (117731173): ras homolog, mTORC1 binding like 1 isoform X1 [K07208]
  rheb (117747098): GTP-binding protein Rheb [K07208]
  badb (117747774): BCL2 associated agonist of cell death b [K02158]
  shc1 (117745760): SHC-transforming protein 1 isoform X1 [K06279]
  shc2 (117729725): SHC-transforming protein 2 [K17447]
  shc3 (117740595): SHC-transforming protein 3 [K17448]
  117747334: SHC-transforming protein 4-like [K17449]
  grb2a (117731203): growth factor receptor-bound protein 2a [K04364]
  grb2b (117734621): growth factor receptor-bound protein 2b [K04364]
  sos2 (117725278): son of sevenless homolog 2 [K03099]
  117729085: son of sevenless [K03099]
  hrasb (117732119): HRas proto-oncogene, GTPase b [K02833]
  kras (117731941): GTPase KRas isoform X1 [K07827]
  zgc:55558 (117735017): GTPase HRas [K07827]
  araf (117735957): serine/threonine-protein kinase A-Raf isoform X1 [K08845; EC 2.7.11.1]
  braf (117725940): serine/threonine-protein kinase B-raf isoform X1 [K04365; EC 2.7.11.1]
  raf1a (117733950): raf-1 proto-oncogene, serine/threonine kinase a isoform X1 [K04366; EC 2.7.11.1]
  map2k1 (117732847): dual specificity mitogen-activated protein kinase kinase 1 isoform X1 [K04368; EC 2.7.12.2]
  map2k2b (117746647): LOW QUALITY PROTEIN: dual specificity mitogen-activated protein kinase kinase 2b [K04369; EC 2.7.12.2]
  map2k2a (117729985): dual specificity mitogen-activated protein kinase kinase 2a [K04369; EC 2.7.12.2]
  mapk1 (117736137): mitogen-activated protein kinase 1 [K04371; EC 2.7.11.24]
  mapk3 (117735491): mitogen-activated protein kinase 3 [K04371; EC 2.7.11.24]
  mknk2b (117729122): MAP kinase-interacting serine/threonine-protein kinase 2b [K04372; EC 2.7.11.1]
  mknk1 (117729226): MAP kinase-interacting serine/threonine-protein kinase 1 [K04372; EC 2.7.11.1]
  elk1 (117733046): ETS domain-containing protein Elk-3 [K04375]
  socs1b (117738860): suppressor of cytokine signaling 1b [K04694]
  socs1a (117735604): LOW QUALITY PROTEIN: suppressor of cytokine signaling 1a [K04694]
  socs2 (117726021): suppressor of cytokine signaling 2 [K04695]
  117748644: suppressor of cytokine signaling 3 [K04696]
  socs3a (117734887): LOW QUALITY PROTEIN: suppressor of cytokine signaling 3a [K04696]
  socs4 (117728837): suppressor of cytokine signaling 4 [K04697]
  117733088: tyrosine-protein phosphatase non-receptor type 1-like [K05696; EC 3.1.3.48]
  117745969: receptor-type tyrosine-protein phosphatase F isoform X1 [K05695; EC 3.1.3.48]
  ptprfa (117729457): protein tyrosine phosphatase receptor type Fa isoform X1 [K05695; EC 3.1.3.48]
  mapk8b (117748413): mitogen-activated protein kinase 8 isoform X1 [K04440; EC 2.7.11.24]
  mapk9 (117737372): mitogen-activated protein kinase 9 [K04440; EC 2.7.11.24]
  mapk8a (117743832): mitogen-activated protein kinase 8 isoform X1 [K04440; EC 2.7.11.24]
  mapk10 (117740127): mitogen-activated protein kinase 10 isoform X1 [K04440; EC 2.7.11.24]
  ikbkb (117736821): LOW QUALITY PROTEIN: inhibitor of nuclear factor kappa-B kinase subunit beta [K07209; EC 2.7.11.10]
  inppl1b (117737654): inositol polyphosphate phosphatase-like 1b [K15909; EC 3.1.3.86]
  inppl1a (117741329): phosphatidylinositol 3,4,5-trisphosphate 5-phosphatase 2A isoform X1 [K15909; EC 3.1.3.86]
  inpp5a (117743862): inositol polyphosphate 5-phosphatase INPP5A [K01106; EC 3.1.3.56]

## Compounds on the reference map, across all species
D-Glucose; Starch; 3',5'-Cyclic AMP; Phosphatidylinositol-3,4,5-trisphosphate

## Related pathways
  Glycolysis / Gluconeogenesis; Fatty acid biosynthesis; Starch and sucrose metabolism; MAPK signaling pathway; Phosphatidylinositol signaling system; Apoptosis
